Organism: Flavobacterium cerinum. Proteins placed by automatic annotation (unreviewed entries).

Other members. Genes: EPI11_06775 (A0A3S4T2L1)

Pathway: L-cysteine biosynthesis (amino-acid biosynthesis) in Flavobacterium cerinum.
